Pentose and glucuronate interconversions - Fimbriimonas ginsengisoli
KEGG pathway fgi00040
Organism: Fimbriimonas ginsengisoli (Prokaryotes > Bacteria > Armatimonadota > Fimbriimonas)
The steps and any description are KEGG's general ones. This genome's genes are matched to them by orthology.
Class: Metabolism > Carbohydrate metabolism

[Reactions]
  UDP-glucose <=> UDP-glucuronate. UDP-glucose + H2O + 2 NAD+ <=> UDP-glucuronate + 2 NADH + 2 H+ (R00286, EC 1.1.1.22). Catalysed by UDPglucose 6-dehydrogenase: OP10G_3325.
  D-Glucuronate <=> L-Gulonate. L-Gulonate + NADP+ <=> D-Glucuronate + NADPH + H+ (R01481, EC 1.1.1.2). Catalysed by alcohol dehydrogenase (NADP+): OP10G_2647.
  Xylitol <=> D-Xylulose. Xylitol + NAD+ <=> D-Xylulose + NADH + H+ (R01896, EC 1.1.1.14). Catalysed by L-iditol 2-dehydrogenase: OP10G_2079, OP10G_2631.
  D-Xylulose <=> D-Xylulose 5-phosphate. ATP + D-Xylulose <=> ADP + D-Xylulose 5-phosphate (R01639, EC 2.7.1.17). Catalysed by xylulokinase: OP10G_1265.
  D-Glucose 1-phosphate => UDP-glucose. UTP + D-Glucose 1-phosphate <=> Diphosphate + UDP-glucose (R00289, EC 2.7.7.9). Catalysed by UTP--glucose-1-phosphate uridylyltransferase: OP10G_4627.
  L-Xylulose <=> L-Xylulose 1-phosphate. ATP + L-Xylulose <=> ADP + L-Xylulose 1-phosphate (R01902, EC 2.7.1.5). Catalysed by rhamnulokinase: OP10G_3090.
  D-Xylonate <=> 2-Dehydro-3-deoxy-D-xylonate. D-Xylonate <=> 2-Dehydro-3-deoxy-D-xylonate + H2O (R02429, EC 4.2.1.82). Catalysed by xylonate dehydratase: OP10G_0815.
  2-Dehydro-3-deoxy-D-xylonate => 2,5-Dioxopentanoate. 2-Dehydro-3-deoxy-D-xylonate <=> 2,5-Dioxopentanoate + H2O (R09186, EC 4.2.1.141). Catalysed by 2-dehydro-3-deoxy-D-arabinonate dehydratase: OP10G_0813.
  2,5-Dioxopentanoate => 2-Oxoglutarate. 2,5-Dioxopentanoate + NADP+ + H2O <=> 2-Oxoglutarate + NADPH + H+ (R00264, EC 1.2.1.26). Catalysed by 2,5-dioxopentanoate dehydrogenase: OP10G_0837.
  D-Xylose <=> D-Xylulose (R01432, EC 5.3.1.5). Catalysed by xylose isomerase: OP10G_2035.
  D-Xylulose <=> D-Lyxose (R01898, EC 5.3.1.15). Catalysed by D-lyxose ketol-isomerase: OP10G_3054.
  Xylitol => D-Xylose. Xylitol + Oxygen <=> D-Xylose + Hydrogen peroxide (R07152, EC 1.1.3.41). Catalysed by alditol oxidase: OP10G_3204.
  D-Ribulose 5-phosphate <=> D-Xylulose 5-phosphate (R01529, EC 5.1.3.1). Catalysed by ribulose-phosphate 3-epimerase: OP10G_2417.
  D-Arabinose <=> D-Ribulose (R01577, EC 5.3.1.3). Catalysed by L-fucose/D-arabinose isomerase: OP10G_0876.
  D-Ribulose <=> D-Ribulose 5-phosphate. ATP + D-Ribulose <=> ADP + D-Ribulose 5-phosphate (R01526, EC 2.7.1.16). Catalysed by L-ribulokinase: OP10G_2060.
  D-Ribulose 1-phosphate <=> Glycerone phosphate + Glycolaldehyde (R12696, EC 4.1.2.17). Catalysed by L-fuculose-phosphate aldolase: OP10G_3051.
  L-Arabinose <=> L-Ribulose (R01761, EC 5.3.1.4). Catalysed by L-arabinose isomerase: OP10G_2063.
  L-Ribulose <=> L-Ribulose 5-phosphate. ATP + L-Ribulose <=> ADP + L-Ribulose 5-phosphate (R02439, EC 2.7.1.16). Catalysed by L-ribulokinase: OP10G_2060.
  L-Ribulose 5-phosphate <=> L-Xylulose 5-phosphate (R03244, EC 5.1.3.22). Catalysed by L-ribulose-5-phosphate 3-epimerase: OP10G_2589.
  L-Ribulose 5-phosphate <=> D-Xylulose 5-phosphate (R05850, EC 5.1.3.4). Catalysed by L-ribulose-5-phosphate 4-epimerase: OP10G_4172.
